One subsystem of Lelliottia_amnigena_S43_bc43__testmultiplegenomes_RAST_fbamodel_SEED_model (TheMEMOLab/SalmonMicrobialGenomeAtlas_SMGA), a genome-scale metabolic model of Lelliottia amnigena: 4 reactions and 4 genes.
The model file names no subsystems; reactions are grouped by the subsystem or pathway that their identifiers have in BiGG, VMH, KEGG or MetaCyc, so a group may be only a fragment of its pathway.

reaction | equation | compartment | EC | gene rule | PMID
dTDP-4-amino-4,6-dideoxy-D-glucose acetyltransferase | Acetyl-CoA + dTDP-4-amino-4,6-dideoxy-D-galactose -> CoA + H+ + dTDP-4-acetamido-4,6-dideoxy-D-galactose | cytosol_0 | 2.3.1.-, 2.3.1.210 | Lelliottia_amnigena_S43_bc43__testmultiplegenomes.RAST.CDS.4870 | -
dTDP-N-4-acetamido-4,6-dideoxy-D-galactose transferase | dTDP-4-acetamido-4,6-dideoxy-D-galactose + Undecaprenyl-diphospho-N-acetylglucosamine-N-acetylmannosaminuronate <-> dTDP + Undecaprenyl-diphospho N-acetylglucosamine-N-acetylmannosaminuronate-N-acetamido-4,6-dideoxy-D-galactose | cytosol_0 | 2.4.1.-, 2.4.1.325 | Lelliottia_amnigena_S43_bc43__testmultiplegenomes.RAST.CDS.4867 | -
UDP N acetyl D glucosamine undecaprenyl phosphate N acetyl D glucosamine phosphotransferase | UDP-N-acetylglucosamine + Undecaprenylphosphate <-> UMP + Undecaprenyl diphospho N-acetyl-glucosamine | cytosol_0 | 2.7.8.33 | Lelliottia_amnigena_S43_bc43__testmultiplegenomes.RAST.CDS.4876 | -
dTDP-4-amino-4,6-dideoxy-D-galactose:2-oxoglutarate aminotransferase | 2-Oxoglutarate + dTDP-4-amino-4,6-dideoxy-D-galactose <-> L-Glutamate + dTDP-4-oxo-6-deoxy-D-glucose | cytosol_0 | 2.6.1.-, 2.6.1.33, 2.6.1.59 | Lelliottia_amnigena_S43_bc43__testmultiplegenomes.RAST.CDS.4869 | -

Genes: Lelliottia_amnigena_S43_bc43__testmultiplegenomes.RAST.CDS.4870, Lelliottia_amnigena_S43_bc43__testmultiplegenomes.RAST.CDS.4867, Lelliottia_amnigena_S43_bc43__testmultiplegenomes.RAST.CDS.4876, Lelliottia_amnigena_S43_bc43__testmultiplegenomes.RAST.CDS.4869

Subsystem: enterobacterial common antigen biosynthesis